Organism: Larimichthys crocea. Proteins placed by automatic annotation (unreviewed entries).

Sub-pathway: UDP-alpha-D-glucuronate from UDP-alpha-D-glucose
Step 1 of 1: UDP-glucose 6-dehydrogenase (EC 1.1.1.22). Genes: D5F01_LYC00269 (A0A6G0J9B7)
  UDP-alpha-D-glucose + 2 NAD(+) + H2O = UDP-alpha-D-glucuronate + 2 NADH + 3 H(+) [RHEA:23596]

Pathway: UDP-alpha-D-glucuronate biosynthesis (nucleotide-sugar biosynthesis) in Larimichthys crocea.
